MapMan bin: Lipid metabolism > fatty acid biosynthesis > plastidial fatty acid synthase (ptFAS) system > ketoacyl-ACP synthase (ptKAS) activities > ketoacyl-ACP synthase I
Species: Aegilops tauschii
Database: MapMan bin assignment (PLAZA 5.0)
Identifier: 5.1.4.2.1
Parent bin: Lipid metabolism > fatty acid biosynthesis > plastidial fatty acid synthase (ptFAS) system > ketoacyl-ACP synthase (ptKAS) activities

Genes assigned to this bin (4):
- AET2Gv20265300
- AET7Gv20421400
- AET2Gv20712600
- AET2Gv20265700
